Cellular respiration > oxidative phosphorylation > cytochrome c oxidase complex > accessory assembly components > component COX19
Pisum sativum, MapMan bin assignment (PLAZA 5.0)

Identifier: 2.4.5.2.7
Parent bin: Cellular respiration > oxidative phosphorylation > cytochrome c oxidase complex > accessory assembly components

Genes assigned to this bin (1):
- Psat4g197560
